Organism: Medicago truncatula
Source: MtruncatulaCyc table of 20230103 (computationally predicted pathway/genome database)

Reactions in order:
1. 2 H+ + (E)-4-coumaroyl-CoA + H2O + 3 malonyl-CoA => 4 coenzyme A + 3 CO2 + p-coumaroyltriacetate (EC 2.3.1)
   no enzyme is linked to this step in the database
2. H+ + (E)-4-coumaroyl-CoA + 2 malonyl-CoA => bis-noryangonin + 3 coenzyme A + 2 CO2 (EC 2.3.1)
   enzyme: bis-noryangonin synthase, encoded by MtrunA17_Chr4g0038581, MtrunA17_Chr4g0040421
3. 3 H+ + (E)-4-coumaroyl-CoA + 3 malonyl-CoA => trans-resveratrol + 4 coenzyme A + 4 CO2 (EC 2.3.1.95)
   no enzyme is linked to this step in the database
4. p-coumaroyltriacetate => p-coumaroyltriacetic acid lactone + H2O (spontaneous)
   follows step 1

Genes (2): MtrunA17_Chr4g0038581, MtrunA17_Chr4g0040421

The pathway described above is: resveratrol biosynthesis

Identifier: PWY-84
Pathway class: Stilbene Biosynthesis; Stilbene Phytoalexin Biosynthesis
Linked pathways: (E)-4-coumaroyl-CoA -> phenylpropanoid biosynthesis
Evidence in the reference record: computational

Summary (from the reference record of this pathway):
General background: Resveratrol (3,5,4'-trihydroxystilbene) is the major polyphenol produced in a restricted number of plant genera with Vitis, Arachis and Pinus as the prime representatives where it is formed as a general response to biotic and abiotic stress. Resveratrol has been recognized as a stilbene-type phytoalexin [PMID 8421520] [PMID 9127691] and represents a parent compound of a family of molecules such as glucosides (e.g. piceid) [PMID 12697026], methylated derivatives (e.g. pterostilbene) and oligomers (α-viniferin, ε-viniferin) [PMID 10552833] with some of them expressing a higher fungicide toxicity than resveratrol itself. The enzyme, stilbene synthase (STS), catalyzing the formation of either resveratrol from p-coumaryl-CoA and/or pinosylvin (pinosylvin metabolism) from cinnamoyl-CoA belongs to the plant specific polyketide synthases and is closely related to the chalcone synthase(s) (CHS) [PMID 2033084] [PMID 8083886]. However, and although both enzymes use the same condensation mechanism up to the tetraketide intermediate the ring closure is different leading to resveratrol via a aldol-type cyclization and decarboxylation (STS) and to naringenin chalcone by means of a Claisen-type cyclization (CHS) [PMID 11432743]. While chalcone synthase is present in most higher plants stilbene synthase has a much more resticted distribution in the plant kingdom. It has been demonstrated that CHS and STS share a high similarity on the DNA and protein level [PMID 2450022] and that the enzyme(s) activity and specificity can be altered by just a few changes on the nucleotide level [PMID 2200709] [PMID 2033084] [PMID 1400374] [PMID 8083886]. Stilbenes have been shown to possess a number of attributes that makes them a desirable compound class for genetic engineering. The introduction of stilbene synthase to plant species devoid of this enzymes leads to the formation of resveratrol [PMID 2103451] and its 3-O-glucosid (piceid) [PMID 8421520], at the same time diminishing the content of the antinutritive sinapate esters in Brassica napus [PMID 16160820] (sinapate ester biosynthesis) or enhancing the tolerance against the grapevine mold Botrytis cinera [PMID 11432907]. The often observed glucosylation of resveratrol has been discussed as protective measure to prevent molecules from enzymic oxidation and therefore extending the half-life of these compounds in the cell [PMID 12697026]. The increase or introduction of resveratrol and its derivatives in plants is highly beneficial for the human diet since stilbenes have been demonstrated to have cardioprotective effects and anticancer properties [PMID 15517885] [PMID 9127691]. About the pathway: Resveratrol is synthesized from p-coumaroyl-CoA and 3 molecules of malonyl-CoA. The enzyme stilbene (or resveratrol) synthase is not very specific and can also accept other CoA esters, aliphatic as well as aromatic ones as primers for poylyketide synthesis including substrates not being present in plants [PMID 12620343] [PMID 11432743]. It is therefore considered as one of the major generators of carbon skeleton diversity in natural products. A common observation for this type of reactions is the occurrence of derailment products such as bis-noryangonin and p-coumaroyltriacetic acid lactone. The formation of bis-noryangonin has been detected in most stilbene synthase catalyzed reactions [PMID 12620343] [PMID 11432743] and has been described as an artificial bye-product of the chalcone/stilbene synthase reaction after the addition of 2 malonyl-CoA [PMID 1155951]. However, the enzyme responsible for the catalysis of bisnoryangonin, i.e. styrylpyrone synthase has been partially purified from Equisetum arvense and demonstrated to be different from chalcone oder stilbene synthase. The enzyme also accepts with lower efficiency caffeoyl-CoA which leads to the formation of hispidin (hispidin) representing another styrylpyrone detected in this more primitive gametophyte. The formation of p-coumaroyltriacetic acid lactone is catalyzed by a novel enzyme distinct from stilbene synthase [PMID 10469148]. The enzyme converts p-coumaryl-CoA and 3 molecules of malonyl-CoA to a novel pyrone, a linear tetraketide which has been elongated but not cyclized, i.e. p-coumaroyltriacetate. The final cyclization to p-coumaryltriacetic acid lactone occurs spontaneously.
